Organism: Martinezella multihospitum. Proteins placed by automatic annotation (unreviewed entries).

Other members. Genes: lspA (GA0061103_5491, A0A1C3WHZ1)

Pathway: lipoprotein biosynthesis (signal peptide cleavage) (protein modification) in Martinezella multihospitum.
